Riboflavin biosynthesis in Sulfuricaulis limicola

Class: Cofactor biosynthesis. Proteins placed by automatic annotation (unreviewed entries).

Sub-pathway: 2-hydroxy-3-oxobutyl phosphate from D-ribulose 5-phosphate
Step 1 of 1: 3,4-dihydroxy-2-butanone-4-phosphate synthase (EC 4.1.99.12). Genes: ribB (SCL_1139, A0A1B4XF80)
  D-ribulose 5-phosphate = (2S)-2-hydroxy-3-oxobutyl phosphate + formate + H(+) [RHEA:18457]

Sub-pathway: 5-amino-6-(D-ribitylamino)uracil from GTP
Step 2 of 4: diaminohydroxyphosphoribosylaminopyrimidine deaminase (EC 3.5.4.26); 5-amino-6-(5-phosphoribosylamino)uracil reductase (EC 1.1.1.193). Genes: SCL_1135 (A0A1B4XF61)
  2,5-diamino-6-hydroxy-4-(5-phosphoribosylamino)-pyrimidine + H2O + H(+) = 5-amino-6-(5-phospho-D-ribosylamino)uracil + NH4(+) [RHEA:21868]
  5-amino-6-(5-phospho-D-ribitylamino)uracil + NADP(+) = 5-amino-6-(5-phospho-D-ribosylamino)uracil + NADPH + H(+) [RHEA:17845]

Sub-pathway: riboflavin from 2-hydroxy-3-oxobutyl phosphate and 5-amino-6-(D-ribitylamino)uracil
Step 1 of 2: 6,7-dimethyl-8-ribityllumazine synthase (EC 2.5.1.78). Genes: ribH (SCL_1140, A0A1B4XF62)
  (2S)-2-hydroxy-3-oxobutyl phosphate + 5-amino-6-(D-ribitylamino)uracil = 6,7-dimethyl-8-(1-D-ribityl)lumazine + phosphate + 2 H2O + H(+) [RHEA:26152]
